One subsystem of EMBL GEMs Synechococcus elongatus PCC 6301, a genome-scale metabolic model of Synechococcus elongatus PCC 6301: 4 reactions and 5 genes.
The model file names no subsystems; reactions are grouped by the subsystem or pathway that their identifiers have in BiGG, VMH, KEGG or MetaCyc, so a group may be only a fragment of its pathway.

1. Methylglyoxal synthase, EC 4.2.3.3
   Dihydroxyacetone phosphate => Methylglyoxal + Phosphate  (cytosol)
   Genes: PCC6301pg_RS11265 (can also be spontaneous)

2. D-Lactaldehyde:NAD+ 1-oxidoreductase, EC 1.1.1.79
   H+ + Methylglyoxal + Nicotinamide adenine dinucleotide - reduced => D-Lactaldehyde + Nicotinamide adenine dinucleotide  (cytosol)
   Genes: WP_011244743.1

3. Lactoylglutathione lyase, EC 4.4.1.5
   Reduced glutathione + Methylglyoxal => (R)-S-Lactoylglutathione  (cytosol)
   Genes: gloA

4. Hydroxyacylglutathione hydrolase, EC 3.1.2.6
   H2O + (R)-S-Lactoylglutathione => Reduced glutathione + H+ + D-Lactate  (cytosol)
   Genes: PCC6301pg_RS04905 or WP_041676894.1

Subsystem: Methylglyoxal Metabolism